A KEGG organism pathway
Organism: Spiroplasma culicicola (Prokaryotes > Bacteria > Mycoplasmatota > Spiroplasma)
Genes are placed on KEGG's reference pathway by orthology. The organism may not use every step.

## Genes
- ligA (SCULI_v1c01280): NAD-dependent DNA ligase [K01972; EC 6.5.1.2]
- polA2 (SCULI_v1c08760): DNA polymerase I [K02335; EC 2.7.7.7]
- pcrA (SCULI_v1c01130): ATP-dependent DNA helicase [K03657; EC 5.6.2.4]
- uvrA (SCULI_v1c00750): excinuclease ABC subunit A [K03701]
- uvrB (SCULI_v1c00740): excinuclease ABC subunit B [K03702]
- uvrC (SCULI_v1c02760): excinuclease ABC subunit C [K03703]

This pathway is Nucleotide excision repair - Spiroplasma culicicola.
KEGG pathway scq03420
Class: Genetic Information Processing > Replication and repair

Nucleotide excision repair (NER) is a mechanism to recognize and repair bulky DNA damage caused by compounds, environmental carcinogens, and exposure to UV-light. In humans hereditary defects in the NER pathway are linked to at least three diseases: xeroderma pigmentosum (XP), Cockayne syndrome (CS), and trichothiodystrophy (TTD). The repair of damaged DNA involves at least 30 polypeptides within two different sub-pathways of NER known as transcription-coupled repair (TCR-NER) and global genome repair (GGR-NER). TCR refers to the expedited repair of lesions located in the actively transcribed strand of genes by RNA polymerase II (RNAP II). In GGR-NER the first step of damage recognition involves XPC-hHR23B complex together with XPE complex (in prokaryotes, uvrAB complex). The following steps of GGR-NER and TCR-NER are similar.
